Phenylalanine metabolism in Sarcophilus harrisii
Subsystem of 9305 (GEMsforTrophicLevels), a genome-scale metabolic model of Sarcophilus harrisii. It holds 6 reactions and 3 genes.

1. Phenylalanine Transaminase, Mitochondrial (PHETA1m), EC 2.6.1.58
   AKG + phenylalanine <=> glutamate + phenylpyruvate  (mitochondria)
   Genes: TAT or GOT2

2. Formation of Phenyl-Lactate (PHLAC), EC 1.1.1.28
   NAD+ + Phenyllactate <=> H+ + NADH + phenylpyruvate  (cytosol)

3. Hydroxylation of 3- (3-Hydroxyphenyl)Propionate (3HPPPNOHc), EC 3.1.1.4
   H+ + NADPH + O2 + 3-(3-Hydroxy-Phenyl)Propionate => H2O + NADP+ + 3-(3-Hydroxy-Phenyl)Propionate Hydroxy Derivative  (cytosol)
   Evidence: PMID 11375750

4. Glucuronidation of 3- (3-Hydroxyphenyl)Propionate Hydroxy Derivative (3HPPPNOHGLUCc)
   UDP-glucuronate + 3-(3-Hydroxy-Phenyl)Propionate Hydroxy Derivative => H+ + UDP + 3-(3-Hydroxy-Phenyl)Propionate Hydroxy Derivative Glucuronide  (cytosol)
   Evidence: PMID 11375750

5. Phenylacetate Coenzyme A Ligase, Mitochondrial (PACCOALm)
   ATP + CoA + phenylacetate => AMP + PPi + phenylacetyl-CoA  (mitochondria)

6. Glycine-N-Acetyltransferase (GLYNATm)
   glycine + phenylacetyl-CoA <=> CoA + H+ + phenylacetylglycine  (mitochondria)
   Genes: LOC100918927
   Evidence: PMID 18854818, 21591676